Pathway: Nucleocytoplasmic transport - Danaus plexippus (monarch butterfly)
KEGG pathway dpl03013
Organism: Danaus plexippus (monarch butterfly) (Eukaryotes > Animals > Insects > Lepidoptera)
Projected from a reference pathway through KEGG orthologs, so not all of it need apply to this organism.
Class: Genetic Information Processing > Translation

The exchange of molecules between the nucleus and cytoplasm is mediated through nuclear pore complexes (NPCs) embedded in the nuclear envelope. The NPC is composed of highly conserved, distinct structural modules: the inner pore ring, the cytoplasmic and nuclear rings as well as the cytoplasmic filaments and the nuclear basket. Nuclear transport receptors (e.g. importins and exportins) mediate translocation of cargos through the NPC. Cargo proteins harbouring a nuclear export signal (NES) bind to exportins and Ran-GTP to form an export complex in the nucleoplasm. Nuclear export of bulk mRNA is provided by the non-karyopherin transport proteins TAP-p15 in a Ran-GTP-independent manner. Several EJC factors are known to function in mRNA export.

Genes
  KGM_209515: putative Aladin [K14320]
  KGM_213176: hypothetical protein [K14321]
  KGM_214951: hypothetical protein [K18723]
  KGM_211975: DEAD-box helicase Dbp80 [K18655; EC 5.6.2.7]
  KGM_203528: mRNA export protein [K14298]
  KGM_200783: Nuclear pore complex protein Nup98-Nup96 [K14297]
  KGM_208100: nuclear pore complex protein nup98 [K14297]
  KGM_209269B: putative nuclear pore complex protein nup214 [K14297]
  KGM_209269A: putative nuclear pore complex protein nup214 [K14317]
  KGM_212782: nuclear pore complex protein Nup88 [K14318]
  KGM_204234: putative ran-binding protein [K12172; EC 2.3.2.-]
  KGM_212944A: putative ran gtpase-activating protein [K14319]
  KGM_212944B: putative ran gtpase-activating protein [K14319]
  KGM_206448: ubiquitin-conjugating enzyme E2 [K10577]
  KGM_212269: ubiquitin protein SMT3 [K12160]
  KGM_209370: putative nucleoporin 85 [K14304]
  KGM_214950: putative transport protein sec13 [K14004]
  KGM_203418: nuclear pore complex protein Nup107 [K14301]
  KGM_214760: putative Nuclear pore complex protein Nup133 [K14300]
  KGM_202879: sec13 protein [K14299]
  KGM_202193: putative nucleoporin Nup43 [K14305]
  KGM_206173: putative mitotic catastrophe suppressor [K25129]
  KGM_202370A: Nuclear pore glycoprotein P62 [K14306]
  KGM_202371: Nuclear pore glycoprotein P62 [K14306]
  KGM_208425: putative nucleoporin Nup58 [K14307]
  KGM_213096: nuclear pore complex p54 component scnup57 [K14308]
  KGM_201521: hypothetical protein [K14311]
  KGM_205070: Nuclear pore complex protein Nup155 [K14312]
  KGM_201342: nuclear pore complex protein nup93 [K14309]
  KGM_210092: hypothetical protein [K14313]
  KGM_215465: nuclear pore membrane glycoprotein 210 [K14314]
  KGM_207406: Kr-h2 [K20724]
  KGM_211643: megator [K09291]
  KGM_211901: nucleoporin [K14295]
  KGM_201359: hypothetical protein [K14296]
  KGM_214418: putative importin alpha 1a [K15043]
  KGM_210133: karyopherin alpha 3 [K23583]
  KGM_211092: putative importin subunit beta [K14293]
  KGM_211093: Importin subunit beta-1 [K14293]
  KGM_215758: transportin-1 like protein [K18752]
  KGM_202847: putative transportin [K15436]
  KGM_208715: Karyopherin beta 3 [K20222]
  KGM_203904: importin-7 [K20223]
  KGM_203850: putative Snurportin-1 [K13151]
  KGM_208474: Exportin-1 [K14290]
  KGM_203512: putative importin [K18423]
  KGM_205287: putative exportin [K25203]
  KGM_200725: Exportin-5 [K14289]
  KGM_205207: exportin-7 isoform 1 [K18460]
  KGM_212140: GTP-binding nuclear protein ran [K07936]
  KGM_204239: putative elongation factor 1-alpha isoform 1 [K03231]
  KGM_215734: elongation factor 1 alpha [K03231]
  KGM_214359: putative Phosphorylated adaptor for RNA export [K14291]
  KGM_205411: Nuclear cap-binding protein subunit 1 [K12882]
  KGM_204315: nuclear cap-binding protein subunit 2 [K12883]
  KGM_209006: 60S ribosomal export protein NMD3 [K07562]
  KGM_204008: RNA-binding protein [K12876]
  KGM_208733: mago nashi [K12877]
  KGM_209868: hypothetical protein [K14323]
  KGM_214941: eukaryotic initiation factor 4A-III [K13025; EC 5.6.2.7]
  KGM_203164: Histone deacetylase complex subunit SAP18 [K14324]
  KGM_206431: ribonucleic acid binding protein S1 [K14325]
  KGM_212830: pinn [K13114]
  KGM_207793: ALY protein [K12881]
  KGM_204565: regulator of nonsense transcripts 1 isoform 3 [K14326; EC 5.6.2.5, 5.6.2.3]
  KGM_201341: regulator of nonsense transcripts 2 [K14327]
  KGM_215625: Upf3 regulator of nonsense transcripts protein B [K14328]
  KGM_201771: Nuclear RNA export factor 1 [K14284]
  KGM_208508: hypothetical protein [K14284]
  KGM_212018: hypothetical protein [K14284]
  KGM_202276: NTF2 export factor 1 [K14285]
  KGM_206827: ATP-dependent RNA helicase DDX39A [K12812; EC 5.6.2.7]
  KGM_207961: hypothetical protein [K13171]
  KGM_200846: partner of Y14 and mago [K14294]
  KGM_207477: THO complex subunit 2 like protein [K12879]
  KGM_207766: THO complex subunit 5 protein [K13174]
  KGM_209572: THO complex subunit 6 protein [K13175]
  KGM_205270: THO complex subunit 7 protein [K13176]
  KGM_206267: putative THO complex subunit 3 [K12880]
  KGM_206268: putative THO complex subunit 3 [K12880]
